Arginine biosynthesis in Ferrimonas balearica DSM 9799

Genome GCF_000148645.1 (Gammaproteobacteria); 10 of 12 orthologous groups present.

- ArgA, N-acetylglutamate synthase (COG1246; EC 2.3.1.1): FBAL_RS01670 (WP_013343834.1, 643 aa), FBAL_RS06810 (WP_280963954.1, 107 aa), FBAL_RS10980 (WP_013345674.1, 164 aa)
  L-glutamate + acetyl-CoA = N-acetyl-L-glutamate + CoA + H(+)
- ArgB, N-acetylglutamate kinase (COG0548; EC 2.7.2.8): FBAL_RS01655 (WP_013343831.1, 257 aa)
  N-acetyl-L-glutamate + ATP = N-acetyl-L-glutamyl 5-phosphate + ADP
- ArgC, N-acetyl-gamma-glutamylphosphate reductase (COG0002; EC 1.2.1.38): FBAL_RS01650 (WP_013343830.1, 333 aa)
  N-acetyl-L-glutamate 5-semialdehyde + phosphate + NADP(+) = N-acetyl-L-glutamyl 5-phosphate + NADPH + H(+)
- ArgD, Acetylornithine aminotransferase (COG4992; EC 2.6.1.11;EC 2.6.1.17): FBAL_RS17425 (WP_013346909.1, 405 aa)
  N(2)-acetyl-L-ornithine + 2-oxoglutarate = N-acetyl-L-glutamate 5-semialdehyde + L-glutamate; N-succinyl-(2S,6S)-2,6-diaminopimelate + 2-oxoglutarate = (S)-2-succinylamino-6-oxoheptanedioate + L-glutamate
- ArgE, Acetylornithine deacetylase (COG0624; EC 3.5.1.16): FBAL_RS12450 (WP_013345946.1, 377 aa)
  N(2)-acetyl-L-ornithine + H2O = L-ornithine + acetate
- CarA, Carbamoylphosphate synthase small subunit (COG0505; EC 6.3.5.5): FBAL_RS14815 (WP_013346393.1, 382 aa)
  hydrogencarbonate + L-glutamine + 2 ATP + H2O = carbamoyl phosphate + L-glutamate + 2 ADP + phosphate + 2 H(+)
- CarB, Carbamoylphosphate synthase large subunit (COG0458; EC 6.3.5.5): FBAL_RS14810 (WP_013346392.1, 1073 aa)
  hydrogencarbonate + L-glutamine + 2 ATP + H2O = carbamoyl phosphate + L-glutamate + 2 ADP + phosphate + 2 H(+)
- ArgF, Ornithine carbamoyltransferase (COG0078; EC 2.1.3.3): FBAL_RS01660 (WP_013343832.1, 302 aa)
  carbamoyl phosphate + L-ornithine = L-citrulline + phosphate + H(+)
- ArgG, Argininosuccinate synthase (COG0137; EC 6.3.4.5): FBAL_RS01665 (WP_013343833.1, 402 aa)
  L-citrulline + L-aspartate + ATP = 2-(N(omega)-L-arginino)succinate + AMP + diphosphate + H(+)
- ArgH, Argininosuccinate lyase (COG0165; EC 4.3.2.1): FBAL_RS01670 (WP_013343834.1, 643 aa)
  2-(N(omega)-L-arginino)succinate = fumarate + L-arginine
Not found in this genome: ArgJ (COG1364), ArgD (COG0160)
